# RNA biosynthesis > organelle machinery > RNA polymerase activities > plastid-encoded RNA polymerase (PEP) complex > regulatory co-factor components > component TAC9

Organism: Daucus carota
Source: MapMan bin assignment (PLAZA 5.0)

Genes assigned to this bin (1):
- DCAR_020138

Identifier: 15.6.1.2.3.3
Parent bin: RNA biosynthesis > organelle machinery > RNA polymerase activities > plastid-encoded RNA polymerase (PEP) complex > regulatory co-factor components
